Pathway: Ether lipid metabolism - Ralstonia mannitolilytica
KEGG pathway rmn00565
Organism: Ralstonia mannitolilytica (Prokaryotes > Bacteria > Betaproteobacteria > Ralstonia)
Derived from the reference map by orthology, which does not show that the pathway is active here.
Only part of this genome's gene assignments is listed here.
Class: Metabolism > Lipid metabolism

Reactions
O-1-Alk-1-enyl-2-acyl-sn-glycero-3-phosphoethanolamine => 1-Alkenyl-2-acylglycerol. O-1-Alk-1-enyl-2-acyl-sn-glycero-3-phosphoethanolamine + H2O <=> 1-Alkenyl-2-acylglycerol + Ethanolamine phosphate (R07381, EC 3.1.4.3). Catalysed by phospholipase C: TK49_04640, TK49_06380.
